Organism: Nocardia terrae. Proteins placed by automatic annotation (unreviewed entries).

Sub-pathway: L-homocysteine from O-succinyl-L-homoserine
Step 1 of 1. Genes: metZ (GPX89_23530, A0A7K1V0U7)
  O-succinyl-L-homoserine + hydrogen sulfide = L-homocysteine + succinate [RHEA:27826]

Sub-pathway: L-homoserine from L-aspartate
Step 1 of 3: aspartate kinase (EC 2.7.2.4). Genes: GPX89_20285 (A0A7K1UYV7)
  L-aspartate + ATP = 4-phospho-L-aspartate + ADP [RHEA:23776]
Step 2 of 3: aspartate-semialdehyde dehydrogenase (EC 1.2.1.11). Genes: asd (GPX89_20280, A0A7K1UYW2), asd (GPX89_34910, A0A7K1V7H5)
  L-aspartate 4-semialdehyde + phosphate + NADP(+) = 4-phospho-L-aspartate + NADPH + H(+) [RHEA:24284]
Step 3 of 3: homoserine dehydrogenase (EC 1.1.1.3). Genes: GPX89_15515 (A0A7K1UWT6)
  L-homoserine + NAD(+) = L-aspartate 4-semialdehyde + NADH + H(+) [RHEA:15757]
  L-homoserine + NADP(+) = L-aspartate 4-semialdehyde + NADPH + H(+) [RHEA:15761]

Sub-pathway: L-methionine from L-homocysteine (MetH route)
Step 1 of 1: methionine synthase (EC 2.1.1.13). Genes: metH (GPX89_41850, A0A7K1VCA8)
  (6S)-5-methyl-5,6,7,8-tetrahydrofolate + L-homocysteine = (6S)-5,6,7,8-tetrahydrofolate + L-methionine [RHEA:11172]

Sub-pathway: O-acetyl-L-homoserine from L-homoserine
Step 1 of 1: homoserine O-acetyltransferase (EC 2.3.1.31). Genes: metXA (GPX89_16390, A0A7K1UY32)
  L-homoserine + acetyl-CoA = O-acetyl-L-homoserine + CoA [RHEA:13701]

Not placed at a step:
Other members. Genes: metE (GPX89_40760, A0A7K1VAF9)

Pathway: L-methionine biosynthesis via de novo pathway (amino-acid biosynthesis) in Nocardia terrae.
